MapMan bin: Cell cycle > organelle machineries > DNA replication > DNA recombination > RAD52-type recombination mediator
Species: Arabidopsis thaliana
Database: MapMan bin assignment (Mercator4 X4, Ensembl Plants 39)
Identifier: 13.5.1.7.2
Parent bin: Cell cycle > organelle machineries > DNA replication > DNA recombination

Genes assigned to this bin (2):
- RAD52-2 (cobalt ion-binding protein)
- RAD52-1 (cobalt ion binding protein)
